Organism: Desulfurobacterium thermolithotrophum DSM 11699. Proteins placed by automatic annotation (unreviewed entries).

Sub-pathway: L-threonine from L-aspartate
Step 1 of 5: aspartate kinase (EC 2.7.2.4). Genes: Dester_0231 (F0S1F7)
  L-aspartate + ATP = 4-phospho-L-aspartate + ADP [RHEA:23776]
Step 2 of 5: aspartate-semialdehyde dehydrogenase (EC 1.2.1.11). Genes: asd (Dester_1175, F0S0D2)
  L-aspartate 4-semialdehyde + phosphate + NADP(+) = 4-phospho-L-aspartate + NADPH + H(+) [RHEA:24284]
Step 3 of 5: homoserine dehydrogenase (EC 1.1.1.3). Genes: Dester_0104 (F0S0V8)
  L-homoserine + NADP(+) = L-aspartate 4-semialdehyde + NADPH + H(+) [RHEA:15761]
Step 4 of 5: homoserine kinase (EC 2.7.1.39). Genes: thrB (Dester_1535, F0S2E7)
  L-homoserine + ATP = O-phospho-L-homoserine + ADP + H(+) [RHEA:13985]
Step 5 of 5: threonine synthase (EC 4.2.3.1). Genes: Dester_0022 (F0S0F4)
  O-phospho-L-homoserine + H2O = L-threonine + phosphate [RHEA:10840]

Pathway: L-threonine biosynthesis (amino-acid biosynthesis) in Desulfurobacterium thermolithotrophum DSM 11699.
